Malonyl-CoA biosynthesis in Oryzias javanicus

Class: Lipid metabolism. Proteins placed by automatic annotation (unreviewed entries).

Other members. Genes: OJAV_G00089800 (A0A3S2MW68), OJAV_G00138120 (A0A3S2PXB2)
